Organism: Rattus norvegicus (translated from human by orthology)
Evidence: text mining, prediction, high-throughput screens or automatic expansion of pathway diagrams; not curated as such by hand

Text-mined or predicted regulation:
Transcription factors without a cited paper, each regulates transcription of [this gene product]: Foxa1 [ENCODE-proximal, PAZAR, DoRothEA confidence D]; Nrf1, Yy1 [ENCODE-proximal]

Target: Chtopl1
Identifier: M0RDD7